# Cytoskeleton organisation > microfilament network > actin organisation

Organism: Avicennia marina
Source: MapMan bin assignment (PLAZA 5.0)

Cytoskeleton organisation > microfilament network > actin organisation > regulator protein (SCAB) (3):
- MSTRG.17641
- MSTRG.21336
- MSTRG.26169

Cytoskeleton organisation > microfilament network > actin organisation > regulator protein (CAP1) (1):
- MSTRG.20085

Cytoskeleton organisation > microfilament network > actin organisation > regulator protein (WALLIN) (1):
- MSTRG.20315

Identifier: 20.2.3
Parent bin: Cytoskeleton organisation > microfilament network
Child terms with annotated genes: Cytoskeleton organisation > microfilament network > actin organisation > regulator protein (SCAB) (3); Cytoskeleton organisation > microfilament network > actin organisation > regulator protein (CAP1) (1); Cytoskeleton organisation > microfilament network > actin organisation > regulator protein (WALLIN) (1)
